UMP biosynthesis via de novo pathway in Devosia crocina

Class: Pyrimidine metabolism. Proteins placed by automatic annotation (unreviewed entries).

Sub-pathway: (S)-dihydroorotate from bicarbonate
Step 1 of 3: carbamoyl-phosphate synthase (glutamine-hydrolyzing) (EC 6.3.5.5); glutaminase (EC 3.5.1.2). Genes: carA (SAMN05216456_0897, A0A1I7N5S5)
  hydrogencarbonate + L-glutamine + 2 ATP + H2O = carbamoyl phosphate + L-glutamate + 2 ADP + phosphate + 2 H(+) [RHEA:18633]
  L-glutamine + H2O = L-glutamate + NH4(+) [RHEA:15889]
Step 1 of 3: carbamoyl-phosphate synthase (glutamine-hydrolyzing) (EC 6.3.5.5); carbamoyl-phosphate synthase (ammonia) (EC 6.3.4.16). Genes: carB (SAMN05216456_0879, A0A1I7N5M0)
  hydrogencarbonate + L-glutamine + 2 ATP + H2O = carbamoyl phosphate + L-glutamate + 2 ADP + phosphate + 2 H(+) [RHEA:18633]
  hydrogencarbonate + NH4(+) + 2 ATP = carbamoyl phosphate + 2 ADP + phosphate + 2 H(+) [RHEA:18029]
Step 2 of 3: aspartate carbamoyltransferase (EC 2.1.3.2). Genes: pyrB (SAMN05216456_1232, A0A1I7N8X6)
  carbamoyl phosphate + L-aspartate = N-carbamoyl-L-aspartate + phosphate + H(+) [RHEA:20013]
Step 3 of 3: dihydroorotase (EC 3.5.2.3). Genes: pyrC (SAMN05216456_0291, A0A1I7MYK9)
  (S)-dihydroorotate + H2O = N-carbamoyl-L-aspartate + H(+) [RHEA:24296]

Sub-pathway: orotate from (S)-dihydroorotate (quinone route)
Step 1 of 1: dihydroorotate dehydrogenase (quinone) (EC 1.3.5.2). Genes: SAMN05216456_2631 (A0A1I7NPS4)
  (S)-dihydroorotate + a quinone = orotate + a quinol [RHEA:30187]

Sub-pathway: UMP from orotate
Step 1 of 2: orotate phosphoribosyltransferase (EC 2.4.2.10). Genes: pyrE (SAMN05216456_0290, A0A1I7MYR3)
  orotidine 5'-phosphate + diphosphate = orotate + 5-phospho-alpha-D-ribose 1-diphosphate [RHEA:10380]
Step 2 of 2: orotidine-5'-phosphate decarboxylase (EC 4.1.1.23). Genes: pyrF (SAMN05216456_3073, A0A1I7NSU1)
  orotidine 5'-phosphate + H(+) = UMP + CO2 [RHEA:11596]

Not placed at a step:
Member. Genes: pyrD (SAMN05216456_0293, A0A1I7MYM2)
  (S)-dihydroorotate + A = orotate + AH2 [RHEA:18073]
